L-isoleucine degradation I

Organism: Solanum melongena
Source: EggplantCyc enzyme list, placed on PMN pathways by enzyme name (computationally predicted pathway/genome database)

Reactions in order:
1. L-isoleucine + 2-oxoglutarate => L-glutamate + (3S)-3-methyl-2-oxopentanoate (EC 2.6.1.42; BRANCHED-CHAINAMINOTRANSFERILEU-RXN)
   no enzyme is linked to this step in the database
2. (3S)-3-methyl-2-oxopentanoate + NAD+ + coenzyme A <=> 2-methylbutanoyl-CoA + NADH + CO2 (EC 1.2.1.25; 2KETO-3METHYLVALERATE-RXN)
   no enzyme is linked to this step in the database
3. 2-methylbutanoyl-CoA + an oxidized electron-transfer flavoprotein + H+ => (E)-2-methylcrotonoyl-CoA + a reduced electron-transfer flavoprotein (EC 1.3.8.5; 2-METHYLACYL-COA-DEHYDROGENASE-RXN)
   no enzyme is linked to this step in the database
4. (E)-2-methylcrotonoyl-CoA + H2O => (2S,3S)-3-hydroxy-2-methylbutanoyl-CoA (EC 4.2.1.17; TIGLYLCOA-HYDROXY-RXN)
   no enzyme is linked to this step in the database
5. NAD+ + (2S,3S)-3-hydroxy-2-methylbutanoyl-CoA => H+ + NADH + 2-methylacetoacetyl-CoA (EC 1.1.1.178; 1.1.1.178-RXN)
   enzyme: 2-methylacetoacetyl-coenzyme A reductase, encoded by SME2.5_19815.1_G00003.1
6. 2-methylacetoacetyl-CoA + coenzyme A <=> propanoyl-CoA + acetyl-CoA (EC 2.3.1.16; METHYLACETOACETYLCOATHIOL-RXN)
   no enzyme is linked to this step in the database

Genes (1): SME2.5_19815.1_G00003.1

Identifier: ILEUDEG-PWY
Pathway class: L-isoleucine Degradation
Linked pathways: propanoyl-CoA -> propanoyl CoA degradation I
Evidence in the reference record: computational

Summary (from the reference record of this pathway):
In plants the branched-chain amino acids, leucine, isoleucine and valine, can be broken down. The end products of the catabolic pathways, acetyl-CoA, propionyl-CoA and acetoacetate, enter the TCA cycle to generate energy. The branched-chain amino acids promote their own degradations, but only during seed germination, senescence, or under sugar starvation. It suggests the degradation pathways provide alternative carbon sources for the plant during severe conditions. In addition, the branched-chain amino acids and their derived alpha-keto acids are cytotoxic. Thus the degradation pathways may be an important detoxification mechanism to prevent their build-up. Degradation of the three branched-chain amino acids shares the same enzymes for the initial steps. All the Arabidopsis enzymes for leucine degradation have been detected in mitochondria [PMID 14764908], suggesting a mitochondrial location of the pathway. A few later step enzymes for isoleucine and valine degradation were not detected in this organelle. Rather, they were found in peroxisomes. It is possible that the degradation of isoleucine and valine spans mitochondria and peroxisomes in Arabidopsis [PMID 14764908]. In some other plants including mung bean and sunflower, isolated peroxisomes can convert labeled branched-chain amino acids to propionyl- and acetyl-CoAs. It indicates peroxisomes could be the sole location of branched-chain amino acid degradation pathways in certain species [PMID 16666252, 16667190].
